EMBL GEMs Thalassospira australica NP3b2: Transport, Outer Membrane Porin
Organism: Thalassospira australica NP3b2
79 reactions and 5 genes.
The model file names no subsystems; reactions are grouped by the subsystem or pathway that their identifiers have in BiGG, VMH, KEGG or MetaCyc, so a group may be only a fragment of its pathway.

reaction | equation | compartment | EC | gene rule | PMID
23CAMPtex: 23cAMP transport via diffusion (extracellular to periplasm) | 2',3'-Cyclic AMP [extracellular space] ⇌ 2',3'-Cyclic AMP [periplasm] | several | - | - | -
23CCMPtex: 23cCMP transport via diffusion (extracellular to periplasm) | 2',3'-Cyclic CMP [extracellular space] ⇌ 2',3'-Cyclic CMP [periplasm] | several | - | - | -
23CGMPtex: 23cGMP transport via diffusion (extracellular to periplasm) | 2',3'-Cyclic GMP [extracellular space] ⇌ 2',3'-Cyclic GMP [periplasm] | several | - | - | -
23CUMPtex: 23cUMP transport via diffusion (extracellular to periplasm) | 2',3'-Cyclic UMP [extracellular space] ⇌ 2',3'-Cyclic UMP [periplasm] | several | - | - | -
3hoxpactex: 3 hydroxyphenylacetic acid transport via diffusion extracellular to periplasm | 3 Hydroxyphenylacetic acid [extracellular space] ⇌ 3 Hydroxyphenylacetic acid [periplasm] | several | - | WP_033067943.1 or WP_033069110.1 | -
3PEPTtex: LalaDgluMdap (tripeptide) transport via diffusion (extracellular to periplasm) | L-alanine-D-glutamate-meso-2,6-diaminoheptanedioate [extracellular space] ⇌ L-alanine-D-glutamate-meso-2,6-diaminoheptanedioate [periplasm] | several | - | - | -
ACtex: Acetate transport via diffusion (extracellular to periplasm) | Acetate [extracellular space] ⇌ Acetate [periplasm] | several | - | WP_033067364.1 or WP_081944332.1 | -
AGMtex: Agmatine transport via diffusion (extracellular to periplasm) | Agmatine [extracellular space] ⇌ Agmatine [periplasm] | several | - | - | -
ASO3tex: Arsenite transport via diffusion (extracellular to periplasm) | Arsenite [extracellular space] ⇌ Arsenite [periplasm] | several | - | - | -
ASPtex: L-aspartate transport via diffusion (extracellular to periplasm) | L-Aspartate [extracellular space] ⇌ L-Aspartate [periplasm] | several | - | - | -
BUTSO3tex: Butanesulfonate transport via diffusion (extracellular to periplasm) | Butanesulfonate [extracellular space] ⇌ Butanesulfonate [periplasm] | several | - | WP_033067364.1 or WP_081944332.1 | -
BUTtex: Butyrate transport via diffusion (extracellular to periplasm) | Butyrate (n-C4:0) [extracellular space] ⇌ Butyrate (n-C4:0) [periplasm] | several | - | WP_033067364.1 or WP_081944332.1 | -
CA2tex: Calcium (Ca+2) transport via diffusion (extracellular to periplasm) | Calcium [extracellular space] ⇌ Calcium [periplasm] | several | 3.6.3.8 | WP_033067364.1 or WP_081944332.1 | -
CD2tex: Cadmium (Cd+2) transport via diffusion (extracellular to periplasm) | Cadmium [extracellular space] ⇌ Cadmium [periplasm] | several | - | WP_033067364.1 or WP_081944332.1 | -
CHLtex: Choline transport via diffusion (extracellular to periplasm) | Choline [extracellular space] ⇌ Choline [periplasm] | several | - | - | -
CLtex: Chloride (Cl-1) transport via diffusion (extracellular to periplasm) | Chloride [extracellular space] ⇌ Chloride [periplasm] | several | - | WP_033067364.1 or WP_081944332.1 | -
CO2tex: CO2 transport via diffusion (extracellular to periplasm) | CO2 [extracellular space] ⇌ CO2 [periplasm] | several | - | WP_033067364.1 or WP_081944332.1 | -
COBALT2tex: Cobalt (Co+2) transport via diffusion (extracellular to periplasm) | Co2+ [extracellular space] ⇌ Co2+ [periplasm] | several | - | WP_033067364.1 or WP_081944332.1 | -
CU2tex: Copper (Cu+2) transport via diffusion (extracellular to periplasm) | Cu2+ [extracellular space] ⇌ Cu2+ [periplasm] | several | - | WP_033067364.1 or WP_081944332.1 | -
CUtex: Copper (Cu+1) transport via diffusion (extracellular to periplasm) | Cu+ [extracellular space] ⇌ Cu+ [periplasm] | several | - | WP_033067364.1 or WP_081944332.1 | -
CYStex: L-cysteine transport via diffusion (extracellular to periplasm) | L-Cysteine [extracellular space] ⇌ L-Cysteine [periplasm] | several | - | - | -
DARBtex: D-arabinose transport via diffusion (extracellular to periplasm) | D Arabinose [extracellular space] ⇌ D Arabinose [periplasm] | several | - | WP_033067943.1 or WP_033069110.1 | -
DCAtex: Decanoate transport via diffusion (extracellular to periplasm) | Decanoate (n-C10:0) [extracellular space] ⇌ Decanoate (n-C10:0) [periplasm] | several | - | - | -
ETHAtex: Ethanolamine transport via diffusion (extracellular) | Ethanolamine [extracellular space] ⇌ Ethanolamine [periplasm] | several | - | - | -
ETOHtex: Ethanol transport via diffusion (extracellular to periplasm) | Ethanol [extracellular space] ⇌ Ethanol [periplasm] | several | - | WP_033067364.1 or WP_081944332.1 | -
FE2tex: Iron (II) transport via diffusion (extracellular to periplasm) | Fe2+ [extracellular space] ⇌ Fe2+ [periplasm] | several | - | WP_033067364.1 or WP_081944332.1 | -
FE3tex: Iron (III) transport via diffusion (extracellular to periplasm) | Fe3+ [extracellular space] ⇌ Fe3+ [periplasm] | several | - | WP_033067364.1 or WP_081944332.1 | -
FORtex: Formate transport via diffusion (extracellular to periplasm) | Formate [extracellular space] ⇌ Formate [periplasm] | several | - | WP_033067364.1 or WP_081944332.1 | -
G3PCtex: Glycero-3-phosphocholine transport via diffusion (extracellular to periplasm) | Sn-Glycero-3-phosphocholine [extracellular space] ⇌ Sn-Glycero-3-phosphocholine [periplasm] | several | - | - | -
G3PItex: Glycero-3-phospho-1-inositol transport via diffusion (extracellular to periplasm) | Sn-Glycero-3-phospho-1-inositol [extracellular space] ⇌ Sn-Glycero-3-phospho-1-inositol [periplasm] | several | - | - | -
G3PStex: Glycerophosphserine transport via diffusion (extracellular to periplasm) | Glycerophosphoserine [extracellular space] ⇌ Glycerophosphoserine [periplasm] | several | - | - | -
GALBDtex: Beta D-galactose transport via diffusion (extracellular to periplasm) | Beta D-Galactose [extracellular space] ⇌ Beta D-Galactose [periplasm] | several | - | - | -
GLCtex: Glucose transport via diffusion (extracellular to periplasm) | D-Glucose [extracellular space] ⇌ D-Glucose [periplasm] | several | - | - | -
GLCURtex: D-glucuronat transport via diffusion (extracellular to periplasm) | D-Glucuronate [extracellular space] ⇌ D-Glucuronate [periplasm] | several | - | WP_033067364.1 or WP_081944332.1 | -
GLYBtex: Glycine betaine transport via diffusion (extracellular to periplasm) | Glycine betaine [extracellular space] ⇌ Glycine betaine [periplasm] | several | - | - | -
GLYC2Ptex: Glycerol-2-phosphate transport via diffusion (extracellular to periplasm) | Glycerol 2-phosphate [extracellular space] ⇌ Glycerol 2-phosphate [periplasm] | several | - | - | -
GLYCtex: Glycerol transport via diffusion (extracellular to periplasm) | Glycerol [extracellular space] ⇌ Glycerol [periplasm] | several | - | WP_033067364.1 or WP_081944332.1 | -
GLYtex: Glycine transport via diffusion (extracellular to periplasm) | Glycine [extracellular space] ⇌ Glycine [periplasm] | several | - | - | -
GSNtex: Guanosine transport via diffusion (extracellular to periplasm) | Guanosine [extracellular space] ⇌ Guanosine [periplasm] | several | - | - | -
H2Otex: H2O transport via diffusion (extracellular to periplasm) | H2O [extracellular space] ⇌ H2O [periplasm] | several | - | WP_033067364.1 or WP_033067384.1 or WP_081944332.1 (can also be spontaneous) | -
H2tex: Hydrogen transport via diffusion (extracellular to periplasm) | H2 [extracellular space] ⇌ H2 [periplasm] | several | - | WP_033067364.1 or WP_081944332.1 | -
HG2tex: Mercury (Hg+2) transport via diffusion (extracellular to periplasm) | Hg2+ [extracellular space] ⇌ Hg2+ [periplasm] | several | - | - | -
HIStex: L-histidine transport via diffusion (extracellular to periplasm) | L-Histidine [extracellular space] ⇌ L-Histidine [periplasm] | several | - | - | -
Htex: Proton transport via diffusion (extracellular to periplasm) | H+ [extracellular space] ⇌ H+ [periplasm] | several | - | WP_033067364.1 or WP_081944332.1 | -
HYXNtex: Hypoxanthine transport via diffusion (extracellular to periplasm) | Hypoxanthine [extracellular space] ⇌ Hypoxanthine [periplasm] | several | - | WP_033067364.1 or WP_081944332.1 | -
ILEtex: L-isoleucine transport via diffusion (extracellular to periplasm) | L-Isoleucine [extracellular space] ⇌ L-Isoleucine [periplasm] | several | - | WP_033067364.1 or WP_081944332.1 | -
INSTtex: Inositol transport via diffusion (extracellular to periplasm) | Myo-Inositol [extracellular space] ⇌ Myo-Inositol [periplasm] | several | - | - | -
Ktex: Potassium transport via diffusion (extracellular to periplasm) | Potassium [extracellular space] ⇌ Potassium [periplasm] | several | - | WP_033067364.1 or WP_081944332.1 | -
LEUtex: L-leucine transport via diffusion (extracellular to periplasm) | L-Leucine [extracellular space] ⇌ L-Leucine [periplasm] | several | - | WP_033067364.1 or WP_081944332.1 | -
LYStex: L-lysine transport via diffusion (extracellular to periplasm) | L-Lysine [extracellular space] ⇌ L-Lysine [periplasm] | several | - | WP_033067364.1 or WP_081944332.1 | -
MEOHtex: Methanol transport via diffusion (extracellular to periplasm) | Methanol [extracellular space] ⇌ Methanol [periplasm] | several | - | WP_033067364.1 or WP_081944332.1 | -
METtex: L-methionine transport via diffusion (extracellular to periplasm) | L-Methionine [extracellular space] ⇌ L-Methionine [periplasm] | several | - | - | -
MG2tex: Magnesium (Mg+2) transport via diffusion (extracellular to periplasm) | Magnesium [extracellular space] ⇌ Magnesium [periplasm] | several | - | WP_033067364.1 or WP_081944332.1 | -
MNtex: Manganese (Mn+2) transport via diffusion (extracellular to periplasm) | Mn2+ [extracellular space] ⇌ Mn2+ [periplasm] | several | - | WP_033067364.1 or WP_081944332.1 | -
MOBDtex: Molybdate transport via diffusion (extracellular to periplasm) | Molybdate [extracellular space] ⇌ Molybdate [periplasm] | several | - | WP_033067364.1 or WP_081944332.1 | -
NAtex: Sodium transport via diffusion (extracellular to periplasm) | Sodium [extracellular space] ⇌ Sodium [periplasm] | several | - | WP_033067364.1 or WP_081944332.1 | -
NH4tex: Ammonia transport via diffusion (extracellular to periplasm) | Ammonium [extracellular space] ⇌ Ammonium [periplasm] | several | - | WP_033067364.1 or WP_081944332.1 (can also be spontaneous) | -
NI2tex: Nickel transport via diffusion (extracellular to periplasm) | Nickel [extracellular space] ⇌ Nickel [periplasm] | several | - | WP_033067364.1 or WP_081944332.1 | -
NO2tex: Nitrite transport via diffusion (extracellular to periplasm) | Nitrite [extracellular space] ⇌ Nitrite [periplasm] | several | - | WP_033067364.1 or WP_081944332.1 | -
NO3tex: Nitrate transport via diffusion (extracellular to periplasm) | Nitrate [extracellular space] ⇌ Nitrate [periplasm] | several | - | WP_033067364.1 or WP_081944332.1 | -
OCTAtex: Octanoate transport via diffusion (extracellular to periplasm) | Octanoate (n-C8:0) [extracellular space] ⇌ Octanoate (n-C8:0) [periplasm] | several | - | - | -
PItex: Phosphate transport via diffusion (extracellular to periplasm) | Phosphate [extracellular space] ⇌ Phosphate [periplasm] | several | - | WP_033067364.1 or WP_081944332.1 | -
PPAtex: Propionate transport via diffusion | Propionate (n-C3:0) [extracellular space] ⇌ Propionate (n-C3:0) [periplasm] | several | - | WP_033067364.1 or WP_081944332.1 | -
PPPNtex: 3-phenylpropionate transport via diffusion (extracellular to periplasm) | Phenylpropanoate [extracellular space] ⇌ Phenylpropanoate [periplasm] | several | - | - | -
PROGLYtex: L-Prolinylglycine transport via diffusion (extracellular to periplasm) | L-Prolinylglycine [extracellular space] ⇌ L-Prolinylglycine [periplasm] | several | - | - | -
PROtex: L-proline transport via diffusion (extracellular to periplasm) | L-Proline [extracellular space] ⇌ L-Proline [periplasm] | several | - | - | -
PYRtex: Pyruvate transport via diffusion (extracellular to periplasm) | Pyruvate [extracellular space] ⇌ Pyruvate [periplasm] | several | - | WP_033067364.1 or WP_081944332.1 | -
RIBtex: Ribose transport via diffusion (extracellular to periplasm) | D-Ribose [extracellular space] ⇌ D-Ribose [periplasm] | several | - | - | -
SERtex: L-serine transport via diffusion (extracellular to periplasm) | L-Serine [extracellular space] ⇌ L-Serine [periplasm] | several | - | - | -
SO4tex: Sulfate transport via diffusion (extracellular to periplasm) | Sulfate [extracellular space] ⇌ Sulfate [periplasm] | several | - | WP_033067364.1 or WP_081944332.1 | -
SPMDtex: Spermidine transport via diffusion (extracellular to periplasm) | Spermidine [extracellular space] ⇌ Spermidine [periplasm] | several | - | - | -
TARTRDtex: D-tartrate transport via diffusion (extracellular to periplasm) | D-tartrate [extracellular space] ⇌ D-tartrate [periplasm] | several | - | - | -
TAURtex: Taurine transport via diffusion (extracellular to periplasm) | Taurine [extracellular space] ⇌ Taurine [periplasm] | several | - | WP_033067364.1 or WP_081944332.1 | -
TETtex: Tetrathionate transport via diffusion extracellular to periplasm | Tetrathionate [extracellular space] ⇌ Tetrathionate [periplasm] | several | - | WP_033067943.1 | -
THRtex: L-threonine transport via diffusion (extracellular to periplasm) | L-Threonine [extracellular space] ⇌ L-Threonine [periplasm] | several | - | - | -
TSULtex: Thiosulfate transport via diffusion (extracellular to periplasm) | Thiosulfate [extracellular space] ⇌ Thiosulfate [periplasm] | several | - | WP_033067364.1 or WP_081944332.1 | -
VALtex: L-valine transport via diffusion (extracellular to periplasm) | L-Valine [extracellular space] ⇌ L-Valine [periplasm] | several | - | WP_033067364.1 or WP_081944332.1 | -
XYLtex: D-xylose transport via diffusion (extracellular to periplasm) | D-Xylose [extracellular space] ⇌ D-Xylose [periplasm] | several | - | - | -
Zn2tex: Zinc (Zn+2) transport via diffusion (extracellular to periplasm) | Zinc [extracellular space] ⇌ Zinc [periplasm] | several | - | WP_033067364.1 or WP_081944332.1 | -